Pathway: Porphyrin metabolism - Allosaccharopolyspora coralli
KEGG pathway sace00860
Organism: Allosaccharopolyspora coralli (Prokaryotes > Bacteria > Actinomycetota > Allosaccharopolyspora)
Projected from a reference pathway through KEGG orthologs, so not all of it need apply to this organism.
Class: Metabolism > Metabolism of cofactors and vitamins

Cobalamin biosynthesis, cobyrinate a,c-diamide => cobalamin (module M00122, complete in this genome)
1. Cob(II)yrinate a,c diamide => Adenosyl cobyrinate a,c diamide. 2 ATP + 2 Cob(II)yrinate a,c diamide + [Reduced NADPH---hemoprotein reductase] <=> 2 Triphosphate + 2 Adenosyl cobyrinate a,c diamide + [Oxidized NADPH---hemoprotein reductase] (R12184, EC 2.5.1.17). Catalysed by cob(I)alamin adenosyltransferase: GIY23_18055; cob(I)alamin adenosyltransferase: cobO (GIY23_16930).
2. Adenosyl cobyrinate a,c diamide => Adenosyl cobyrinate hexaamide. Adenosyl cobyrinate a,c diamide + 4 L-Glutamine + 4 ATP + 4 H2O <=> Adenosyl cobyrinate hexaamide + 4 L-Glutamate + 4 Orthophosphate + 4 ADP (R05225, EC 6.3.5.10). Catalysed by adenosylcobyric acid synthase: GIY23_16990.
3. Adenosyl cobyrinate hexaamide => Adenosyl cobinamide. ATP + Adenosyl cobyrinate hexaamide + (R)-1-Aminopropan-2-ol <=> ADP + Orthophosphate + Adenosyl cobinamide (R07302, EC 6.3.1.10). Catalysed by adenosylcobinamide-phosphate synthase: GIY23_07290.
4. Adenosyl cobinamide => Adenosyl cobinamide phosphate. Adenosyl cobinamide + ATP <=> Adenosyl cobinamide phosphate + ADP (R05221, EC 2.7.1.156). Catalysed by adenosylcobinamide kinase / adenosylcobinamide-phosphate guanylyltransferase: cobU (GIY23_07555). Alternatively: Adenosyl cobinamide + GTP <=> Adenosyl cobinamide phosphate + GDP (R06558, EC 2.7.1.156). Catalysed by adenosylcobinamide kinase / adenosylcobinamide-phosphate guanylyltransferase: cobU.
* Alternative to steps 3-4: Adenosyl cobyrinate hexaamide => Adenosyl cobinamide phosphate. Adenosyl cobyrinate hexaamide + D-1-Aminopropan-2-ol O-phosphate + ATP <=> Adenosyl cobinamide phosphate + ADP + Orthophosphate (R06529, EC 6.3.1.10). Catalysed by adenosylcobinamide-phosphate synthase: GIY23_07290.
5. Adenosyl cobinamide phosphate => Adenosine-GDP-cobinamide. Adenosyl cobinamide phosphate + GTP <=> Adenosine-GDP-cobinamide + Diphosphate (R05222, EC 2.7.7.62). Catalysed by adenosylcobinamide kinase / adenosylcobinamide-phosphate guanylyltransferase: cobU.
6. New starting compound: Dimethylbenzimidazole => N1-(5-Phospho-alpha-D-ribosyl)-5,6-dimethylbenzimidazole. Nicotinate D-ribonucleotide + Dimethylbenzimidazole <=> Nicotinate + N1-(5-Phospho-alpha-D-ribosyl)-5,6-dimethylbenzimidazole + H+ (R04148, EC 2.4.2.21). Catalysed by nicotinate-nucleotide--dimethylbenzimidazole phosphoribosyltransferase: cobT (GIY23_07550).
7. N1-(5-Phospho-alpha-D-ribosyl)-5,6-dimethylbenzimidazole => alpha-Ribazole. N1-(5-Phospho-alpha-D-ribosyl)-5,6-dimethylbenzimidazole + H2O <=> alpha-Ribazole + Orthophosphate (R04594, EC 3.1.3.73). Catalysed by ribonuclease H / adenosylcobalamin/alpha-ribazole phosphatase: GIY23_07320.
8. Adenosine-GDP-cobinamide + alpha-Ribazole => Cobamide coenzyme. Cobamide coenzyme + GMP <=> Adenosine-GDP-cobinamide + alpha-Ribazole (R05223, EC 2.7.8.26). Catalysed by adenosylcobinamide-GDP ribazoletransferase: cobS (GIY23_07545).

Heme biosynthesis, bacteria, glutamyl-tRNA => coproporphyrin III => heme (module M00926, complete in this genome)
1. L-Glutamyl-tRNA(Glu) => (S)-4-Amino-5-oxopentanoate. L-Glutamyl-tRNA(Glu) + NADPH + H+ <=> (S)-4-Amino-5-oxopentanoate + tRNA(Glu) + NADP+ (R04109, EC 1.2.1.70). Catalysed by glutamyl-tRNA reductase: GIY23_20965.
2. (S)-4-Amino-5-oxopentanoate => 5-Aminolevulinate. 5-Aminolevulinate <=> (S)-4-Amino-5-oxopentanoate (R02272, EC 5.4.3.8). Catalysed by glutamate-1-semialdehyde 2,1-aminomutase: hemL (GIY23_20915).
3. 5-Aminolevulinate => Porphobilinogen. 2 5-Aminolevulinate <=> Porphobilinogen + 2 H2O (R00036, EC 4.2.1.24). Catalysed by porphobilinogen synthase: hemB (GIY23_20950).
4. Porphobilinogen => Hydroxymethylbilane. 4 Porphobilinogen + H2O <=> Hydroxymethylbilane + 4 Ammonia (R00084, EC 2.5.1.61). Catalysed by hydroxymethylbilane synthase: hemC (GIY23_20960).
5. Hydroxymethylbilane => Uroporphyrinogen III. Hydroxymethylbilane <=> Uroporphyrinogen III + H2O (R03165, EC 4.2.1.75). Catalysed by uroporphyrinogen-III synthase: GIY23_04610; uroporphyrinogen III methyltransferase / synthase: GIY23_20955.
6. Uroporphyrinogen III => Coproporphyrinogen III. Uroporphyrinogen III <=> Coproporphyrinogen III + 4 CO2 (R03197, EC 4.1.1.37). Catalysed by uroporphyrinogen decarboxylase: hemE (GIY23_08210).
7. Coproporphyrinogen III => Coproporphyrin III. Coproporphyrinogen III + 3 Oxygen <=> Coproporphyrin III + 3 Hydrogen peroxide (R04178, EC 1.3.3.15). Catalysed by protoporphyrinogen/coproporphyrinogen III oxidase: hemG (GIY23_08215).
8. Coproporphyrin III => Fe-coproporphyrin III. Fe-coproporphyrin III + 2 H+ <=> Coproporphyrin III + Fe2+ (R11329, EC 4.99.1.9). Catalysed by protoporphyrin/coproporphyrin ferrochelatase: GIY23_10490.
9. Fe-coproporphyrin III => Heme. Fe-coproporphyrin III + 2 Hydrogen peroxide <=> Heme + 2 CO2 + 4 H2O (R11522, EC 1.3.98.5). Catalysed by hydrogen peroxide-dependent heme synthase: GIY23_08220.

Siroheme biosynthesis, glutamyl-tRNA => siroheme (module M00846, complete in this genome)
1. L-Glutamyl-tRNA(Glu) => (S)-4-Amino-5-oxopentanoate. Reaction R04109 (GIY23_20965), as in step 1 of module M00926.
2. (S)-4-Amino-5-oxopentanoate => 5-Aminolevulinate. Reaction R02272 (hemL), as in step 2 of module M00926.
3. 5-Aminolevulinate => Porphobilinogen. Reaction R00036 (hemB), as in step 3 of module M00926.
4. Porphobilinogen => Hydroxymethylbilane. Reaction R00084 (hemC), as in step 4 of module M00926.
5. Hydroxymethylbilane => Uroporphyrinogen III. Reaction R03165 (GIY23_04610, GIY23_20955), as in step 5 of module M00926.
6. Uroporphyrinogen III => Precorrin 2. 2 S-Adenosyl-L-methionine + Uroporphyrinogen III <=> 2 S-Adenosyl-L-homocysteine + Precorrin 2 (R03194, EC 2.1.1.107). Catalysed by uroporphyrin-III C-methyltransferase / precorrin-2 dehydrogenase / sirohydrochlorin ferrochelatase: cobA (GIY23_16900); uroporphyrinogen III methyltransferase / synthase: GIY23_20955.
7. Precorrin 2 => Sirohydrochlorin. Precorrin 2 + NAD+ <=> Sirohydrochlorin + NADH + H+ (R03947, EC 1.3.1.76). Catalysed by uroporphyrin-III C-methyltransferase / precorrin-2 dehydrogenase / sirohydrochlorin ferrochelatase: cobA.
8. Sirohydrochlorin => Siroheme. Siroheme + 2 H+ <=> Fe2+ + Sirohydrochlorin (R02864, EC 4.99.1.4). Catalysed by uroporphyrin-III C-methyltransferase / precorrin-2 dehydrogenase / sirohydrochlorin ferrochelatase: cobA.

Cobalamin biosynthesis, anaerobic, uroporphyrinogen III => sirohydrochlorin => cobyrinate a,c-diamide (module M00924, partly present)
1. Uroporphyrinogen III => Precorrin 2. Reaction R03194 (cobA, GIY23_20955), as in step 6 of module M00846.
2. Precorrin 2 => Sirohydrochlorin. Reaction R03947 (cobA), as in step 7 of module M00846.
3. Sirohydrochlorin => Cobalt-sirohydrochlorin. Reaction R05807. No gene is listed for this step.
4. Cobalt-sirohydrochlorin => Cobalt-factor III. Cobalt-sirohydrochlorin + S-Adenosyl-L-methionine <=> Cobalt-factor III + S-Adenosyl-L-homocysteine (R05808, EC 2.1.1.151). Catalysed by precorrin-2 C20-methyltransferase / precorrin-3B C17-methyltransferase: GIY23_16875.
5. Cobalt-factor III => Cobalt-precorrin 4. S-Adenosyl-L-methionine + Cobalt-factor III + Reduced acceptor <=> S-Adenosyl-L-homocysteine + Cobalt-precorrin 4 + Acceptor (R11580, EC 2.1.1.272). Catalysed by cobalt-precorrin 5A hydrolase / cobalt-factor III methyltransferase / precorrin-3B C17-methyltransferase: GIY23_16910.
6. Cobalt-precorrin 4 => Cobalt-precorrin 5A. Cobalt-precorrin 4 + S-Adenosyl-L-methionine <=> Cobalt-precorrin 5A + S-Adenosyl-L-homocysteine (R05810, EC 2.1.1.271). Catalysed by precorrin-4/cobalt-precorrin-4 C11-methyltransferase: cobM (GIY23_16860), GIY23_16920.
7. Cobalt-precorrin 5A => Cobalt-precorrin 5B. Cobalt-precorrin 5A + H2O <=> Cobalt-precorrin 5B + Acetaldehyde (R07772, EC 3.7.1.12). Catalysed by cobalt-precorrin 5A hydrolase / cobalt-factor III methyltransferase / precorrin-3B C17-methyltransferase: GIY23_16910.
8. Cobalt-precorrin 5B => Cobalt-precorrin 6. Cobalt-precorrin 5B + S-Adenosyl-L-methionine <=> Cobalt-precorrin 6 + S-Adenosyl-L-homocysteine (R07773, EC 2.1.1.195). Catalysed by cobalt-precorrin-5B (C1)-methyltransferase: GIY23_16865.
9. Cobalt-precorrin 6 => Cobalt-dihydro-precorrin 6. Cobalt-precorrin 6 + NADH + H+ <=> Cobalt-dihydro-precorrin 6 + NAD+ (R05812, EC 1.3.1.106). Catalysed by precorrin-6A/cobalt-precorrin-6A reductase: GIY23_16870.
10. Cobalt-dihydro-precorrin 6 => Cobalt-precorrin 7. Cobalt-dihydro-precorrin 6 + S-Adenosyl-L-methionine <=> Cobalt-precorrin 7 + S-Adenosyl-L-homocysteine + CO2 (R07774, EC 2.1.1.196). Catalysed by precorrin-6B C5,15-methyltransferase / cobalt-precorrin-6B C5,C15-methyltransferase: cbiE (GIY23_16855), GIY23_16915.
11. Cobalt-precorrin 7 => Cobalt-precorrin 8. Cobalt-precorrin 7 + S-Adenosyl-L-methionine <=> Cobalt-precorrin 8 + S-Adenosyl-L-homocysteine (R07775, EC 2.1.1.289). Catalysed by precorrin-6B C5,15-methyltransferase / cobalt-precorrin-6B C5,C15-methyltransferase: cbiE, GIY23_16915.
12. Cobalt-precorrin 8 <=> Cobyrinate (R05814, EC 5.4.99.60). Catalysed by precorrin-8X/cobalt-precorrin-8 methylmutase: GIY23_16880.
13. Cobyrinate => Cob(II)yrinate a,c diamide. Cobyrinate + 2 L-Glutamine + 2 ATP + 2 H2O <=> Cob(II)yrinate a,c diamide + 2 L-Glutamate + 2 ADP + 2 Orthophosphate (R05815, EC 6.3.5.11). Catalysed by cobyrinic acid a,c-diamide synthase: GIY23_16925.

Cobalamin biosynthesis, aerobic, uroporphyrinogen III => precorrin 2 => cobyrinate a,c-diamide (module M00925, partly present)
1. Uroporphyrinogen III => Precorrin 2. Reaction R03194 (cobA, GIY23_20955), as in step 6 of module M00846.
2. Precorrin 2 => Precorrin 3A. S-Adenosyl-L-methionine + Precorrin 2 <=> S-Adenosyl-L-homocysteine + Precorrin 3A + H+ (R03948, EC 2.1.1.130). Catalysed by precorrin-2 C20-methyltransferase / precorrin-3B C17-methyltransferase: GIY23_16875.
3. Precorrin 3A => Precorrin 3B. Precorrin 3A + Oxygen + NADH + H+ <=> Precorrin 3B + NAD+ + H2O (R05217, EC 1.14.13.83). Catalysed by precorrin-3B synthase: cobG (GIY23_16885).
4. Precorrin 3B => Precorrin 4. S-Adenosyl-L-methionine + Precorrin 3B <=> S-Adenosyl-L-homocysteine + Precorrin 4 (R05180, EC 2.1.1.131). Catalysed by precorrin-2 C20-methyltransferase / precorrin-3B C17-methyltransferase: GIY23_16875; cobalt-precorrin 5A hydrolase / cobalt-factor III methyltransferase / precorrin-3B C17-methyltransferase: GIY23_16910.
5. Precorrin 4 => Precorrin 5. S-Adenosyl-L-methionine + Precorrin 4 <=> S-Adenosyl-L-homocysteine + Precorrin 5 (R05181, EC 2.1.1.133). Catalysed by precorrin-4/cobalt-precorrin-4 C11-methyltransferase: cobM, GIY23_16920.
6. Precorrin 5 => Precorrin 6X. Reaction R05219. No gene is listed for this step.
7. Precorrin 6X => Precorrin 6Y. Precorrin 6Y + NADP+ <=> Precorrin 6X + NADPH + H+ (R05150, EC 1.3.1.54). Catalysed by precorrin-6A/cobalt-precorrin-6A reductase: GIY23_16870.
8. Precorrin 6Y => Precorrin 8X. 2 S-Adenosyl-L-methionine + Precorrin 6Y <=> 2 S-Adenosyl-L-homocysteine + Precorrin 8X + CO2 (R05149, EC 2.1.1.132). Catalysed by precorrin-6B C5,15-methyltransferase / cobalt-precorrin-6B C5,C15-methyltransferase: cbiE, GIY23_16915.
9. Precorrin 8X <=> Hydrogenobyrinate (R05177, EC 5.4.99.61). Catalysed by precorrin-8X/cobalt-precorrin-8 methylmutase: GIY23_16880.
10. Hydrogenobyrinate => Hydrogenobyrinate a,c diamide. Hydrogenobyrinate + 2 L-Glutamine + 2 ATP + 2 H2O <=> Hydrogenobyrinate a,c diamide + 2 Orthophosphate + 2 L-Glutamate + 2 ADP (R05224, EC 6.3.5.9). Catalysed by cobyrinic acid a,c-diamide synthase: GIY23_16925.
11. Hydrogenobyrinate a,c diamide => Cob(II)yrinate a,c diamide. Hydrogenobyrinate a,c diamide + Cobalt ion + ATP + H2O <=> Cob(II)yrinate a,c diamide + Orthophosphate + ADP + H+ (R05227, EC 6.6.1.2). Catalysed by cobaltochelatase CobN: cobN (GIY23_16890).

Heme biosynthesis, plants and bacteria, glutamate => heme (module M00121, partly present)
1. L-Glutamate => L-Glutamyl-tRNA(Glu). tRNA(Glu) + L-Glutamate + ATP <=> L-Glutamyl-tRNA(Glu) + Diphosphate + AMP (R05578, EC 6.1.1.17). Catalysed by glutamyl-tRNA synthetase: GIY23_17625.
2. L-Glutamyl-tRNA(Glu) => (S)-4-Amino-5-oxopentanoate. Reaction R04109 (GIY23_20965), as in step 1 of module M00926.
3. (S)-4-Amino-5-oxopentanoate => 5-Aminolevulinate. Reaction R02272 (hemL), as in step 2 of module M00926.
4. 5-Aminolevulinate => Porphobilinogen. Reaction R00036 (hemB), as in step 3 of module M00926.
5. Porphobilinogen => Hydroxymethylbilane. Reaction R00084 (hemC), as in step 4 of module M00926.
6. Hydroxymethylbilane => Uroporphyrinogen III. Reaction R03165 (GIY23_04610, GIY23_20955), as in step 5 of module M00926.
7. Uroporphyrinogen III => Coproporphyrinogen III. Reaction R03197 (hemE), as in step 6 of module M00926.
8. Coproporphyrinogen III => Protoporphyrinogen IX. Reaction R03220 or R06895. No gene is listed for this step.
9. Protoporphyrinogen IX => Protoporphyrin. Protoporphyrinogen IX + 3 Oxygen <=> Protoporphyrin + 3 Hydrogen peroxide (R03222, EC 1.3.3.4). Catalysed by protoporphyrinogen/coproporphyrinogen III oxidase: hemG.
10. Protoporphyrin => Heme. Protoporphyrin + Fe2+ <=> Heme + 2 H+ (R00310, EC 4.98.1.1). Catalysed by protoporphyrin/coproporphyrin ferrochelatase: GIY23_10490.

Further reactions
* Cob(I)yrinate a,c diamide => Adenosyl cobyrinate a,c diamide. Cob(I)yrinate a,c diamide + ATP <=> Adenosyl cobyrinate a,c diamide + Triphosphate (R05220, EC 2.5.1.17). Catalysed by cob(I)alamin adenosyltransferase: GIY23_18055; cob(I)alamin adenosyltransferase: cobO.
* Uroporphyrinogen I => Coproporphyrinogen I. Uroporphyrinogen I <=> Coproporphyrinogen I + 4 CO2 (R04972, EC 4.1.1.37). Catalysed by uroporphyrinogen decarboxylase: hemE.
* Protoporphyrin => Magnesium protoporphyrin. ATP + Protoporphyrin + Magnesium cation + H2O <=> ADP + Orthophosphate + Magnesium protoporphyrin + 2 H+ (R03877, EC 6.6.1.1). Catalysed by magnesium chelatase subunit D: GIY23_16935; magnesium chelatase subunit I: GIY23_09775.
* Fe2+ => Fe3+. Oxygen + 4 Fe2+ + 4 H+ <=> 4 Fe3+ + 2 H2O (R00078, EC 1.16.3.1). Catalysed by bacterioferritin B: GIY23_00520; multicopper oxidase: GIY23_12475, GIY23_12550.
* Bilirubin beta-diglucuronide => D-Urobilinogen. Bilirubin beta-diglucuronide + 2 H2O + 3 Reduced acceptor <=> D-Urobilinogen + 2 D-Glucuronate + 3 Acceptor (R04979, EC 3.2.1.31). Catalysed by beta-glucuronidase: uidA (GIY23_13865).
* Heme => Heme O. Heme + H2O + trans,trans-Farnesyl diphosphate <=> Heme O + Diphosphate (R07411, EC 2.5.1.141). Catalysed by heme o synthase: GIY23_05830.
* Heme O => Heme A. Heme O + H2O + 2 Acceptor <=> Heme A + 2 Reduced acceptor (R07412, EC 1.17.99.9). Catalysed by heme a synthase: GIY23_09605.
* Adenosyl cobinamide => Adenosyl cobyrinate hexaamide. Adenosyl cobyrinate hexaamide + (R)-1-Aminopropan-2-ol <=> Adenosyl cobinamide + H2O (R05226, EC 3.5.1.90). Catalysed by adenosylcobinamide hydrolase: GIY23_08780.
* Cob(I)alamin => Cobamide coenzyme. ATP + Cob(I)alamin <=> Triphosphate + Cobamide coenzyme (R01492, EC 2.5.1.17). Catalysed by cob(I)alamin adenosyltransferase: GIY23_18055; cob(I)alamin adenosyltransferase: cobO.
* Cobinamide => Adenosyl cobinamide. ATP + Cobinamide <=> Triphosphate + Adenosyl cobinamide (R07268, EC 2.5.1.17). Catalysed by cob(I)alamin adenosyltransferase: GIY23_18055; cob(I)alamin adenosyltransferase: cobO.

Modules complete in this genome
* Cobalamin biosynthesis, cobyrinate a,c-diamide => cobalamin (M00122)
* Siroheme biosynthesis, glutamyl-tRNA => siroheme (M00846)
* Heme biosynthesis, bacteria, glutamyl-tRNA => coproporphyrin III => heme (M00926)
